Nitrogen metabolism in Candida dubliniensis CD36

Class: Energy metabolism. Proteins placed by automatic annotation (unreviewed entries).

Member: glutamate synthase (NADH) (EC 1.4.1.14). Genes: Cd36_06130 (B9W853)
  2 L-glutamate + NAD(+) = L-glutamine + 2-oxoglutarate + NADH + H(+) [RHEA:13753]
